EMBL GEMs Bacillus halmapalus DSM 8723: Citric Acid Cycle
Organism: Bacillus halmapalus DSM 8723
10 reactions and 17 genes.
The model file names no subsystems; reactions are grouped by the subsystem or pathway that their identifiers have in BiGG, VMH, KEGG or MetaCyc, so a group may be only a fragment of its pathway.

- Fumarate + H2O <=> L-Malate in the cytosol. Fumarase (EC 4.2.1.2), encoded by WP_078382099.1 or WP_078382747.1.
- L-Malate + NAD+ <=> H+ + NADH + Oxaloacetate in the cytosol. Malate dehydrogenase (EC 1.1.1.37), encoded by WP_078379437.1.
- Acetyl-CoA + H2O + Oxaloacetate => Citrate + CoA + H+ in the cytosol. Citrate synthase (EC 2.3.3.3), encoded by WP_078379435.1 or WP_078380423.1.
- Citrate <=> Isocitrate in the cytosol. Aconitase (EC 4.2.1.3), encoded by WP_078380617.1.
- Isocitrate + NADP+ <=> 2-Oxoglutarate + CO2 + NADPH in the cytosol. Isocitrate dehydrogenase (NADP) (EC 1.1.1.42), encoded by WP_078379436.1.
- 2-Oxoglutarate + CoA + NAD+ => CO2 + NADH + Succinyl-CoA in the cytosol. 2-Oxogluterate dehydrogenase (EC 2.3.1.61), encoded by WP_078381055.1 and WP_078382180.1 and WP_078382181.1.
- ATP + CoA + Succinate <=> ADP + Phosphate + Succinyl-CoA in the cytosol. Succinyl-CoA synthetase (ADP-forming) (EC 6.2.1.5), encoded by WP_078380910.1 and WP_078380911.1.
- 2-Oxoglutarate + H+ => CO2 + Succinic semialdehyde in the cytosol. 2 oxoglutarate decarboxylase (EC 4.1.1.71), encoded by WP_078379284.1.
- L-Malate + Ubiquinone-8 => Oxaloacetate + Ubiquinol-8 in the cytosol. Malate dehydrogenase (ubiquinone 8 as acceptor), encoded by WP_078380027.1.
- FADH2 + Fumarate => FAD + Succinate in the cytosol. Succinate dehydrogenase (EC 1.3.5.1), encoded by WP_078379483.1 and WP_078379484.1 and WP_078379485.1.